A KEGG organism pathway
Organism: Aeromicrobium chenweiae (Prokaryotes > Bacteria > Actinomycetota > Aeromicrobium)
The steps and any description are KEGG's general ones. This genome's genes are matched to them by orthology.

Genes
* C3E78_17395: aspartate/glutamate racemase [K01779; EC 5.1.1.13]

The pathway described above: Nonribosomal peptide structures - Aeromicrobium chenweiae
KEGG pathway aez01054
Class: Metabolism > Metabolism of terpenoids and polyketides
